One subsystem of AGORA2 Anaerosalibacter massiliensis ND1, a genome-scale metabolic model of Anaerosalibacter massiliensis ND1, version 2.01: 6 reactions and 4 genes.

1. 4-Hydroxy-L-threonine synthase, EC 4.2.3.1
   H2O + O-Phospho-4-hydroxy-L-threonine => 4-Hydroxy-L-threonine + phosphate  (cytosol)
   Genes: BN1059_RS12530

2. Erythrose 4-phosphate dehydrogenase, EC 1.2.1.72
   D-Erythrose 4-phosphate + H2O + NAD+ <=> 4-Phospho-D-erythronate + 2 H+ + NADH  (cytosol)
   Genes: BN1059_RS06350

3. Pyridoxine biosynthesis glutamine amidotransferase, EC 2.4.2.-
   Glyceraldehyde 3-phosphate + L-glutamine + D-ribulose 5-phosphate(2-) => L-glutamate + 3 H2O + H+ + phosphate + Pyridoxal 5-phosphate  (cytosol)
   Genes: BN1059_RS14770

4. Pyridoxamine Kinase, EC 2.7.1.35
   ATP + Pyridoxamine => ADP + H+ + Pyridoxamine 5-phosphate  (cytosol)
   Genes: BN1059_RS12545

5. Pyridoxal Kinase, EC 2.7.1.35
   ATP + Pyridoxal => ADP + H+ + Pyridoxal 5-phosphate  (cytosol)
   Genes: BN1059_RS12545

6. Pyridoxine Kinase, EC 2.7.1.35
   ATP + Pyridoxine => ADP + H+ + Pyridoxine 5-phosphate  (cytosol)
   Genes: BN1059_RS12545

Genes: BN1059_RS12530, BN1059_RS06350, BN1059_RS14770, BN1059_RS12545

Subsystem: Vitamin B6 metabolism